A KEGG organism pathway
Organism: Candidatus Atelocyanobacterium thalassa (Prokaryotes > Bacteria > Cyanobacteriota > Atelocyanobacterium)
Genes are placed on KEGG's reference pathway by orthology. The organism may not use every step.

[Interactions and regulation (reference wiring, genes placed by orthology)]
  Key: -> activation, -| inhibition, => induced expression, =| repressed expression, --- binding, -+- dissociation, ..> indirect effect, -/- lost interaction, ... state change.
  UCYN_06640 [sasA] -> UCYN_05690 [rpaA] (phosphorylation)
  Hydrogen is linked to the complex of UCYN_00690 [hupU] + UCYN_00710 [hupV] (relation type not given)

[Genes]
  UCYN_04160: phosphate ABC transporter substrate-binding protein, pstS [K02040]
  UCYN_05310: uncharacterized protein required for cytochrome oxidase assembly [K02259; EC 1.17.99.9]
  UCYN_08330: multi-sensor signal transduction histidine kinase [K07769; EC 2.7.13.3]
  UCYN_06640: histidine kinase,KaiB domain-containing protein,histidine kinase [K08479; EC 2.7.13.3]
  UCYN_05690: two component transcriptional regulator, winged helix family [K10697]
  UCYN_09310: two component transcriptional regulator, winged helix family [K11329]
  UCYN_08040: D-alanyl-D-alanine dipeptidase [K08641; EC 3.4.13.22]
  UCYN_01990: D-Ala-D-Ala carboxypeptidase [K07260; EC 3.4.17.14]
  UCYN_11890: L-glutamine synthetase [K01915; EC 6.3.1.2]
  UCYN_00690: (NiFe) uptake hydrogenase small subunit [K23548; EC 1.12.99.6]
  UCYN_00710: Ni,Fe-hydrogenase I large subunit [K23549; EC 1.12.99.6]
  UCYN_12760: TRAP-type mannitol/chloroaromatic compound transport system, periplasmic component [K11688]
  UCYN_01010: TRAP-type mannitol/chloroaromatic compound transport system, small permease component [K11689]
  UCYN_01020: TRAP transporter, DctM subunit [K11690]
  UCYN_11910: cAMP-binding protein [K10914]
  UCYN_10110: GAF sensor hybrid histidine kinase [K11356; EC 2.7.13.3]
  UCYN_08850: UDP-N-Acetylglucosamine 2-epimerase [K01791; EC 5.1.3.14]

The pathway described above: Two-component system - Candidatus Atelocyanobacterium thalassa
KEGG pathway cyu02020
Class: Environmental Information Processing > Signal transduction
